One subsystem of AGORA2 Dorea formicigenerans ERR1203975, a genome-scale metabolic model of Dorea formicigenerans ERR1203975, version 2.01: 7 reactions and 5 genes.

- Citrate ⇌ Isocitrate in the cytosol. Aconitase (EC 4.2.1.3), no gene assigned.
- Fumarate + Menaquinol 8 → Menaquinone 8 + Succinate in the cytosol. fumarate reductase (EC 1.3.99.1), no gene assigned.
- 2-Demethylmenaquinol 8 + Fumarate → 2-Demethylmenaquinone 8 + Succinate in the cytosol. fumarate reductase (EC 1.3.99.1), no gene assigned.
- Fumarate + Ubiquinol-8 → Ubiquinone-8 + Succinate in the cytosol. fumarate reductase (EC 1.3.99.1), no gene assigned.
- Fumarate + H2O ⇌ L-malate in the cytosol. Fumarase (EC 4.2.1.2), encoded by ERR1203975.contigs.RAST.CDS.247 or ERR1203975.contigs.RAST.CDS.246.
- Citrate + CoA + H+ ⇌ Acetyl-CoA + H2O + Oxaloacetate in the cytosol. Oxaloacetate synthase, reversible (EC 2.3.3.1, 2.3.3.3, 4.1.3.7), encoded by ERR1203975.contigs.RAST.CDS.476 or ERR1203975.contigs.RAST.CDS.538.
- ATP + Oxaloacetate ⇌ ADP + CO2 + Phosphoenolpyruvate in the cytosol. phosphoenolpyruvate carboxykinase (EC 4.1.1.49), encoded by ERR1203975.contigs.RAST.CDS.1299.

Genes: ERR1203975.contigs.RAST.CDS.247, ERR1203975.contigs.RAST.CDS.246, ERR1203975.contigs.RAST.CDS.476, ERR1203975.contigs.RAST.CDS.538, ERR1203975.contigs.RAST.CDS.1299

Subsystem: Citric acid cycle